Bacterial chemotaxis - Cupriavidus taiwanensis
KEGG pathway cti02030
Organism: Cupriavidus taiwanensis (Prokaryotes > Bacteria > Betaproteobacteria > Cupriavidus)
Projected from a reference pathway through KEGG orthologs, so not all of it need apply to this organism.
Class: Cellular Processes > Cell motility

Interactions and regulation (reference wiring, genes placed by orthology):
  Key: -> activation, -| inhibition, => induced expression, =| repressed expression, --- binding, -+- dissociation, ..> indirect effect, -/- lost interaction, ... state change.
  cheA -> cheY2/cheY1; cheB/RALTA_B0791 [cheB]/RALTA_B0792 [cheBR]; RALTA_B2017 [cheV] (phosphorylation)
  cheB/RALTA_B0791 [cheB]/RALTA_B0792 [cheBR] -> RALTA_B0243 [mcp] group (RALTA_B0243 [mcp], RALTA_A0020 [mcp], RALTA_B1631 [mcp], RALTA_B2227 [mcp], RALTA_B0346 [mcp], RALTA_A1836 [tsr], RALTA_B0238 [tsr]); aer (demethylation, inhibition)
  aer -> the complex of cheW3/cheW2 + cheA
  RALTA_B0243 [mcp] group -> the complex of cheW3/cheW2 + cheA
  cheY2/cheY1 ..> the complex of fliN + fliM + fliG
  the complex of fliN + fliM + fliG ..> the complex of motA + motB
  RALTA_B0253 [cheD] -> RALTA_B0243 [mcp] group; aer
  cheR/RALTA_B0792 [cheBR] -> RALTA_B0243 [mcp] group; aer (methylation, inhibition)
  cheZ -| cheY2/cheY1 (dephosphorylation)
  fliN -| cheY2/cheY1 (dephosphorylation)
  Serine -> RALTA_A1836 [tsr]/RALTA_B0238 [tsr]
  RALTA_A1836 [tsr]/RALTA_B0238 [tsr] -> the complex of cheW3/cheW2 + cheA

Genes:
  RALTA_B0243: MCP: Methyl-accepting chemotaxis protein, chemotaxis sensory transducer [K03406]
  RALTA_A0020: putative METHYL-ACCEPTING CHEMOTAXIS TRANSMEMBRANE receptor [K03406]
  RALTA_B1631: chemotaxis sensory transducer protein [K03406]
  RALTA_B2227: Putative methyl-accepting chemotaxis protein, transmembrane [K03406]
  RALTA_B0346: METHYL-ACCEPTING CHEMOTAXIS TRANSDUCER TRANSMEMBRANE PROTEIN [K03406]
  RALTA_A1836: methyl-accepting chemotaxis protein [K05874]
  RALTA_B0238: MCP: methyl-accepting chemotaxis protein [K05874]
  aer (RALTA_B0242): Flavoprotein, mediates positive aerotactic responses; signal transducer [K03776]
  cheA (RALTA_B0249): chemotactic sensory histidine kinase (soluble) [K03407; EC 2.7.13.3]
  cheW3 (RALTA_B0241): chemotaxis protein; regulation [K03408]
  cheW2 (RALTA_B0250): chemotaxis protein; regulation [K03408]
  cheY2 (RALTA_B0255): Chemotaxis protein cheY; chemotactic response regulator [K03413]
  cheY1 (RALTA_B0240): chemotactic response regulator, transmits chemoreceptor signals to flagelllar motor components [K03413]
  cheZ (RALTA_B0256): Chemotaxis protein cheZ; Chemotaxis phosphatase [K03414]
  cheB (RALTA_B0254): chemotactic response regulator; methylesterase, in two-component regulatory system with CheA, e [K03412; EC 3.1.1.61, 3.5.1.44]
  RALTA_B0791: chemotaxis protein-glutamate methylesterase [K03412; EC 3.1.1.61, 3.5.1.44]
  RALTA_B0792: Putative chemotaxis methyltransferase protein; contains Methylesterase domain (CheB), Methylase of chemotaxis methyl-accepting proteins domain (CheR), signal transduction histidine domain (NitrB), signal receiver (Rec) domain [K13924; EC 2.1.1.80, 3.1.1.61]
  RALTA_B2017: putative Response regulator receiver, CheW-like domain [K03415]
  RALTA_B0253: Putative chemotaxis protein cheD [K03411; EC 3.5.1.44]
  cheR (RALTA_B0252): Chemotaxis protein methyltransferase [K00575; EC 2.1.1.80]
  fliG (RALTA_B2145): FliG: Flagellar Biosynthesis protein; motor switch protein [K02410]
  fliM (RALTA_B0364): FliM: flagellar motor switching and energizing component [K02416]
  fliN (RALTA_B0363): FliM: flagellar motor switching and energizing component. fliN/mopA/spaO family. [K02417]
  motA (RALTA_B0247): MotA: chemotaxis protein; proton conductor component of motor, torque generator [K02556]
  motB (RALTA_B0248): Chemotaxis protein MotB; Flagellar motor rotation, linking torque machinery to cell wall [K02557]
